# Sphingolipid metabolism - Candidatus Uabimicrobium helgolandensis
KEGG pathway uhl00600
Organism: Candidatus Uabimicrobium helgolandensis (Prokaryotes > Bacteria > Planctomycetota > Uabimicrobium)
The steps and any description are KEGG's general ones. This genome's genes are matched to them by orthology.
Class: Metabolism > Lipid metabolism

Reactions:
  N-Acylsphingosine => Sphingosine. N-Acylsphingosine + H2O <=> Fatty acid + Sphingosine (R01494, EC 3.5.1.23). Catalysed by neutral ceramidase: UABHE_000543, UABHE_000840, UABHE_005032, UABHE_005640.
  Sphingosine 1-phosphate => Ethanolamine phosphate. Sphingosine 1-phosphate <=> Ethanolamine phosphate + Hexadecenal (R06516, EC 4.1.2.27). Catalysed by sphinganine-1-phosphate aldolase: UABHE_003595.
  Dihydroceramide => Sphinganine. Dihydroceramide + H2O <=> Fatty acid + Sphinganine (R06518, EC 3.5.1.23). Catalysed by neutral ceramidase: UABHE_000543, UABHE_000840, UABHE_005032, UABHE_005640.
  Sphinganine 1-phosphate => Ethanolamine phosphate. Sphinganine 1-phosphate <=> Ethanolamine phosphate + Hexadecanal (R02464, EC 4.1.2.27). Catalysed by sphinganine-1-phosphate aldolase: UABHE_003595.
  Phytoceramide => Phytosphingosine. Phytoceramide + H2O <=> Fatty acid + Phytosphingosine (R06528, EC 3.5.1.23). Catalysed by neutral ceramidase: UABHE_000543, UABHE_000840, UABHE_005032, UABHE_005640.
